Betaine biosynthesis via choline pathway in Oryza meyeriana var. granulata

Class: Amine and polyamine biosynthesis. Proteins placed by automatic annotation (unreviewed entries).

Sub-pathway: betaine aldehyde from choline (monooxygenase route)
Step 1 of 1: choline monooxygenase (EC 1.14.15.7). Genes: E2562_001847 (A0A6G1C3Z5)
  choline + 2 reduced [2Fe-2S]-[ferredoxin] + O2 + 2 H(+) = betaine aldehyde hydrate + 2 oxidized [2Fe-2S]-[ferredoxin] + H2O [RHEA:17769]
